One subsystem of EMBL GEMs Clostridium paradoxum JW YL 7 DSM 7308, a genome-scale metabolic model of Clostridium paradoxum JW YL 7 DSM 7308: 19 reactions and 14 genes.
The model file names no subsystems; reactions are grouped by the subsystem or pathway that their identifiers have in BiGG, VMH, KEGG or MetaCyc, so a group may be only a fragment of its pathway.

- N2-Acetyl-L-ornithine + H2O => Acetate + Ornithine in the cytosol. Acetylornithine deacetylase (EC 3.5.1.16), encoded by WP_066069371.1.
- Carbamoyl phosphate + Ornithine <=> L-Citrulline + H+ + Phosphate in the cytosol. Ornithine carbamoyltransferase (EC 2.1.3.3), encoded by WP_066072551.1.
- L-Aspartate + ATP + L-Citrulline => AMP + N(omega)-(L-Arginino)succinate + H+ + Diphosphate in the cytosol. Argininosuccinate synthase (EC 6.3.4.5), encoded by WP_066069992.1 or WP_066070927.1.
- N(omega)-(L-Arginino)succinate <=> L-Arginine + Fumarate in the cytosol. Argininosuccinate lyase (EC 4.3.2.1), encoded by WP_066070925.1.
- L-Arginine + H+ => Agmatine + CO2 in the cytosol. Arginine decarboxylase (EC 4.1.1.19), encoded by WP_066072477.1.
- Agmatine + H2O => Putrescine + Urea in the cytosol. Agmatinase (EC 3.5.3.11), encoded by WP_066069903.1.
- S-Adenosylmethioninamine + Putrescine => 5-Methylthioadenosine + H+ + Spermidine in the cytosol. Spermidine synthase (EC 2.5.1.16), encoded by WP_066069900.1.
- 5-Methylthioadenosine + H2O => 5-Methylthio-D-ribose + Adenine in the cytosol. Methylthioadenosine nucleosidase (EC 3.2.2.9), encoded by WP_066069008.1.
- H+ + Ornithine => CO2 + Putrescine in the cytosol. Ornithine Decarboxylase (EC 4.1.1.17), encoded by WP_066072477.1.
- 2-Oxoglutarate + Ornithine => L-Glutamate + L-Glutamate 5-semialdehyde in the cytosol. Ornithine transaminase (EC 2.6.1.13), no gene assigned.
- L-Glutamate 5-semialdehyde => 1-Pyrroline-5-carboxylate + H+ + H2O in the cytosol. L-glutamate 5-semialdehyde dehydratase (spontaneous), spontaneous (no gene).
- 1-Pyrroline-5-carboxylate + 2 H+ + NADPH => NADP+ + L-Proline in the cytosol. Pyrroline-5-carboxylate reductase (EC 1.5.1.2), encoded by WP_066070974.1.
- 1-Pyrroline-5-carboxylate + 2 H+ + NADH => NAD+ + L-Proline in the cytosol. Pyrroline-5-carboxylate reductase(nadh) (EC 1.5.99.8), encoded by WP_066070974.1.
- Acetyl-CoA + L-Glutamate => N-Acetyl-L-glutamate + CoA + H+ in the cytosol. N-acetylglutamate synthase (EC 2.3.1.1), no gene assigned.
- N-Acetyl-L-glutamate + ATP => N-Acetyl-L-glutamyl 5-phosphate + ADP in the cytosol. Acetylglutamate kinase (EC 2.7.2.8), no gene assigned.
- N-Acetyl-L-glutamate 5-semialdehyde + NADP+ + Phosphate <=> N-Acetyl-L-glutamyl 5-phosphate + H+ + NADPH in the cytosol. N-acetyl-g-glutamyl-phosphate reductase (EC 1.2.1.38), no gene assigned.
- S-Adenosyl-L-methionine + H+ => S-Adenosylmethioninamine + CO2 in the cytosol. Adenosylmethionine decarboxylase (EC 4.1.1.50), encoded by WP_066068411.1 or WP_066069897.1.
- 2 ATP + L-Glutamine + H2O + Bicarbonate => 2 ADP + Carbamoyl phosphate + L-Glutamate + 2 H+ + Phosphate in the cytosol. Carbamoyl-phosphate synthase (glutamine-hydrolysing) (EC 6.3.5.5), encoded by WP_066067769.1 and WP_066072269.1.
- N-Acetyl-L-glutamate 5-semialdehyde + H2O => Acetate + L-Glutamate 5-semialdehyde in the cytosol. N-acetylornithine deacetylase, encoded by WP_066069371.1.

Subsystem: Arginine and proline metabolism